valine degradation II

Organism: Oryza sativa japonica Nipponbare
Source: RiceCyc 3.0 (computationally predicted pathway/genome database)

Identifier: PWY-5057
Synonyms: Ehrlich pathway
Pathway class: Valine Degradation
Expected taxonomic range: Fungi
Evidence: computational

Steps:
1. L-valine + α-ketoglutarate => L-glutamate + 2-keto-isovalerate (EC 2.6.1.42; BRANCHED-CHAINAMINOTRANSFERVAL-RXN)
   enzyme: branched-chain-amino-acid transaminase, encoded by LOC_Os10g40200.1 (LOC_OS10G40200.1), LOC_Os05g48450.1 (LOC_OS05G48450.1), LOC_Os04g47190.1 (LOC_OS04G47190.1), LOC_Os03g01600.1 (LOC_OS03G01600.1), LOC_Os03g24460.1 (LOC_OS03G24460.1), LOC_Os02g17330.1 (LOC_OS02G17330.1)
   enzyme: branched-chain-amino-acid aminotransferase, putative, expressed, encoded by LOC_Os03g12890.1 (LOC_OS03G12890.1)
2. 2-keto-isovalerate => isobutanal + CO2 (EC 4.1.1.1; RXN-7643)
   enzyme: tartronate-semialdehyde synthase, encoded by LOC_Os07g49250.1 (LOC_OS07G49250.1), LOC_Os05g39310.1 (LOC_OS05G39310.1), LOC_Os05g39320.1 (LOC_OS05G39320.1), LOC_Os03g18220.1 (LOC_OS03G18220.1)
3. isobutanal + NADH => isobutanol + NAD+ (EC 1.1.1.1; RXN-7657)
   enzyme: protochlorophyllide reductase, encoded by LOC_Os10g40030.1 (LOC_OS10G40030.1), LOC_Os08g39960.1 (LOC_OS08G39960.1), LOC_Os04g52400.1 (LOC_OS04G52400.1)
   enzyme: alcohol dehydrogenase, encoded by LOC_Os09g04730.1 (LOC_OS09G04730.1), LOC_Os07g07440.1 (LOC_OS07G07440.1), LOC_Os07g07450.1 (LOC_OS07G07450.1), LOC_Os07g37420.1 (LOC_OS07G37420.1), LOC_Os06g08600.1 (LOC_OS06G08600.1), LOC_Os03g16210.1 (LOC_OS03G16210.1), LOC_Os03g16220.1 (LOC_OS03G16220.1), LOC_Os03g16230.1 (LOC_OS03G16230.1), LOC_Os03g53690.1 (LOC_OS03G53690.1), LOC_Os03g59610.1 (LOC_OS03G59610.1), LOC_Os02g35170.1 (LOC_OS02G35170.1), LOC_Os11g16410.1 (LOC_OS11G16410.1), LOC_Os10g31780.1 (LOC_OS10G31780.1)
   enzyme: oxidoreductase, encoded by LOC_Os09g17750.1 (LOC_OS09G17750.1), LOC_Os02g38440.1 (LOC_OS02G38440.1), LOC_Os12g27830.1 (LOC_OS12G27830.1)
   enzyme: alcohol dehydrogenase, zinc-dependent, encoded by LOC_Os09g28570.1 (LOC_OS09G28570.1)
   enzyme: 2-oxoglutarate decarboxylase, encoded by LOC_Os07g40250.1 (LOC_OS07G40250.1), LOC_Os07g46830.1 (LOC_OS07G46830.1), LOC_Os07g46840.1 (LOC_OS07G46840.1), LOC_Os07g46846.1 (LOC_OS07G46846.1), LOC_Os07g46852.1 (LOC_OS07G46852.1), LOC_Os07g46860.1 (LOC_OS07G46860.1), LOC_Os07g46870.1 (LOC_OS07G46870.1), LOC_Os07g46910.1 (LOC_OS07G46910.1), LOC_Os07g46920.1 (LOC_OS07G46920.1), LOC_Os07g46930.1 (LOC_OS07G46930.1), LOC_Os07g46940.1 (LOC_OS07G46940.1), LOC_Os07g46970.1 (LOC_OS07G46970.1), LOC_Os07g46980.1 (LOC_OS07G46980.1), LOC_Os12g16010.1 (LOC_OS12G16010.1), LOC_Os11g32030.1 (LOC_OS11G32030.1)
   enzyme: unnamed (annotated "ENTBACSYN-PWY"), encoded by LOC_Os07g46950.1 (LOC_OS07G46950.1), LOC_Os07g49120.1 (LOC_OS07G49120.1), LOC_Os04g10000.1 (LOC_OS04G10000.1), LOC_Os04g10010.1 (LOC_OS04G10010.1), LOC_Os04g33240.1 (LOC_OS04G33240.1), LOC_Os03g18740.1 (LOC_OS03G18740.1), LOC_Os11g25160.1 (LOC_OS11G25160.1), LOC_Os11g25700.1 (LOC_OS11G25700.1), LOC_Os11g43200.1 (LOC_OS11G43200.1), LOC_Os11g43360.1 (LOC_OS11G43360.1), LOC_Os01g70540.1 (LOC_OS01G70540.1)
   enzyme: 3-oxoacyl-[acyl-carrier protein] reductase, encoded by LOC_Os04g30760.1 (LOC_OS04G30760.1), LOC_Os02g30060.1 (LOC_OS02G30060.1)
   enzyme: steroleosin, putative, expressed, encoded by LOC_Os04g32080.1 (LOC_OS04G32080.1)
   enzyme: dTDP-glucose 4,6-dehydratase, encoded by LOC_Os04g38420.1 (LOC_OS04G38420.1)
   enzyme: 1-aminocyclopropane-1-carboxylate synthase, encoded by LOC_Os03g61740.1 (LOC_OS03G61740.1)
   enzyme: formaldehyde dehydrogenase (glutathione), encoded by LOC_Os02g57040.1 (LOC_OS02G57040.1)
   enzyme: unnamed (annotated "FASYN-INITIAL-PWY"), encoded by LOC_Os12g13930.1 (LOC_OS12G13930.1)
   enzyme: alcohol dehydrogenase 1, putative, expressed, encoded by LOC_Os11g10480.1 (LOC_OS11G10480.1)
   enzyme: alcohol dehydrogenase 2, putative, expressed, encoded by LOC_Os11g10510.1 (LOC_OS11G10510.1)

Genes (66): LOC_Os10g40200.1, LOC_Os05g48450.1, LOC_Os04g47190.1, LOC_Os03g01600.1, LOC_Os03g12890.1, LOC_Os03g24460.1, LOC_Os02g17330.1, LOC_Os07g49250.1, LOC_Os05g39310.1, LOC_Os05g39320.1, LOC_Os03g18220.1, LOC_Os10g40030.1, LOC_Os09g04730.1, LOC_Os09g17750.1, LOC_Os09g28570.1, LOC_Os08g39960.1, LOC_Os07g07440.1, LOC_Os07g07450.1, LOC_Os07g37420.1, LOC_Os07g40250.1, LOC_Os07g46830.1, LOC_Os07g46840.1, LOC_Os07g46846.1, LOC_Os07g46852.1, LOC_Os07g46860.1, LOC_Os07g46870.1, LOC_Os07g46910.1, LOC_Os07g46920.1, LOC_Os07g46930.1, LOC_Os07g46940.1, LOC_Os07g46950.1, LOC_Os07g46970.1, LOC_Os07g46980.1, LOC_Os07g49120.1, LOC_Os06g08600.1, LOC_Os04g10000.1, LOC_Os04g10010.1, LOC_Os04g30760.1, LOC_Os04g32080.1, LOC_Os04g33240.1, LOC_Os04g38420.1, LOC_Os04g52400.1, LOC_Os03g16210.1, LOC_Os03g16220.1, LOC_Os03g16230.1, LOC_Os03g18740.1, LOC_Os03g53690.1, LOC_Os03g59610.1, LOC_Os03g61740.1, LOC_Os02g30060.1, LOC_Os02g35170.1, LOC_Os02g38440.1, LOC_Os02g57040.1, LOC_Os12g13930.1, LOC_Os12g16010.1, LOC_Os12g27830.1, LOC_Os11g10480.1, LOC_Os11g10510.1, LOC_Os11g16410.1, LOC_Os11g25160.1, LOC_Os11g25700.1, LOC_Os11g32030.1, LOC_Os11g43200.1, LOC_Os11g43360.1, LOC_Os01g70540.1, LOC_Os10g31780.1
